A KEGG organism pathway
Organism: Hyphomonadaceae bacterium UKL13-1 (Prokaryotes > Bacteria > Alphaproteobacteria > unclassified Hyphomonadaceae)
Genes are placed on KEGG's reference pathway by orthology. The organism may not use every step.

[Reaction sequence 1 (genes listed for only part of it)]
1. 5-Phospho-alpha-D-ribose 1-diphosphate <=> 1-(5-Phospho-D-ribosyl)-ATP. 1-(5-Phospho-D-ribosyl)-ATP + Diphosphate <=> ATP + 5-Phospho-alpha-D-ribose 1-diphosphate (R01071, EC 2.4.2.17). Catalysed by ATP phosphoribosyltransferase: AEM38_12420; ATP phosphoribosyltransferase regulatory subunit: AEM38_12425.
2. 1-(5-Phospho-D-ribosyl)-ATP => Phosphoribosyl-AMP. 1-(5-Phospho-D-ribosyl)-ATP + H2O <=> Phosphoribosyl-AMP + Diphosphate (R04035, EC 3.6.1.31). Catalysed by phosphoribosyl-ATP pyrophosphohydrolase: AEM38_15745.
3. Phosphoribosyl-AMP => 5-(5-Phospho-D-ribosylaminoformimino)-1-(5-phosphoribosyl)-imidazole-4-carboxamide. Phosphoribosyl-AMP + H2O <=> 5-(5-Phospho-D-ribosylaminoformimino)-1-(5-phosphoribosyl)-imidazole-4-carboxamide (R04037, EC 3.5.4.19). Catalysed by phosphoribosyl-AMP cyclohydrolase: AEM38_01775.
4. 5-(5-Phospho-D-ribosylaminoformimino)-1-(5-phosphoribosyl)-imidazole-4-carboxamide <=> N-(5'-Phospho-D-1'-ribulosylformimino)-5-amino-1-(5''-phospho-D-ribosyl)-4-imidazolecarboxamide (R04640, EC 5.3.1.16). Catalysed by phosphoribosylformimino-5-aminoimidazole carboxamide ribotide isomerase: AEM38_15735.
5. N-(5'-Phospho-D-1'-ribulosylformimino)-5-amino-1-(5''-phospho-D-ribosyl)-4-imidazolecarboxamide => D-erythro-1-(Imidazol-4-yl)glycerol 3-phosphate. N-(5'-Phospho-D-1'-ribulosylformimino)-5-amino-1-(5''-phospho-D-ribosyl)-4-imidazolecarboxamide + L-Glutamine <=> D-erythro-1-(Imidazol-4-yl)glycerol 3-phosphate + 1-(5'-Phosphoribosyl)-5-amino-4-imidazolecarboxamide + L-Glutamate (R04558, EC 4.3.2.10). Catalysed by imidazole glycerol-phosphate synthase subunit HisF: AEM38_15740; imidazole glycerol-phosphate synthase subunit HisH: AEM38_15730.
6. D-erythro-1-(Imidazol-4-yl)glycerol 3-phosphate => 3-(Imidazol-4-yl)-2-oxopropyl phosphate. D-erythro-1-(Imidazol-4-yl)glycerol 3-phosphate <=> 3-(Imidazol-4-yl)-2-oxopropyl phosphate + H2O (R03457, EC 4.2.1.19). Catalysed by imidazoleglycerol-phosphate dehydratase: AEM38_15725.
7. 3-(Imidazol-4-yl)-2-oxopropyl phosphate <=> L-Histidinol phosphate. Reaction R03243. No gene is listed for this step.
8. L-Histidinol phosphate => L-Histidinol. Reaction R03013. No gene is listed for this step.
9. L-Histidinol => L-Histidinal. L-Histidinol + NAD+ <=> L-Histidinal + NADH + H+ (R03012, EC 1.1.1.23). Catalysed by histidinol dehydrogenase: AEM38_03270.
10. L-Histidinal => L-Histidine. L-Histidinal + H2O + NAD+ <=> L-Histidine + NADH + H+ (R01163, EC 1.1.1.23). Catalysed by histidinol dehydrogenase: AEM38_03270.

[Further reactions]
* Imidazole-4-acetaldehyde => Imidazole-4-acetate. Imidazole-4-acetaldehyde + NAD+ + H2O <=> Imidazole-4-acetate + NADH + H+ (R04065, EC 1.2.1.3). Catalysed by aldehyde dehydrogenase (NAD+): AEM38_01470.

This pathway is Histidine metabolism - Hyphomonadaceae bacterium UKL13-1.
KEGG pathway hbc00340
Class: Metabolism > Amino acid metabolism
